Organism: Desulfovibrio intestinalis. Proteins placed by automatic annotation (unreviewed entries).

Sub-pathway: 7,8-dihydrofolate from 2-amino-4-hydroxy-6-hydroxymethyl-7,8-dihydropteridine diphosphate and 4-aminobenzoate
Step 1 of 2: dihydropteroate synthase (EC 2.5.1.15). Genes: HNQ38_000322 (A0A7W8C148)
  (7,8-dihydropterin-6-yl)methyl diphosphate + 4-aminobenzoate = 7,8-dihydropteroate + diphosphate [RHEA:19949]

Not placed at a step:
Other members. Genes: HNQ38_001976 (A0A7W8C1H7)

Pathway: tetrahydrofolate biosynthesis (cofactor biosynthesis) in Desulfovibrio intestinalis.
